A KEGG organism pathway
Organism: Limnohabitans sp. 63ED37-2 (Prokaryotes > Bacteria > Betaproteobacteria > Limnohabitans)
Projected from a reference pathway through KEGG orthologs, so not all of it need apply to this organism.

Reactions:
  2-Hydroxycyclohexane-1-carbonyl-CoA => 2-Oxocyclohexane-1-carbonyl-CoA. 2-Hydroxycyclohexane-1-carbonyl-CoA + NAD+ <=> 2-Oxocyclohexane-1-carbonyl-CoA + NADH + H+ (R05582, EC 1.1.1.-). Catalysed by 2-hydroxycyclohexanecarboxyl-CoA dehydrogenase: tsaC1 (L63ED372_03072).
  Cyclohexane-1-carboxylate => trans-4-Hydroxycyclohexanecarboxylate. Cyclohexane-1-carboxylate + 2 Reduced ferredoxin + Oxygen + 2 H+ <=> trans-4-Hydroxycyclohexanecarboxylate + 2 Oxidized ferredoxin + H2O (R13327, EC 1.14.15.40). Catalysed by ferredoxin, 2Fe-2S: camB (L63ED372_01615), fdx_1 (L63ED372_01972), L63ED372_02475.
  Benzene-1,2,4-triol => 3-Hydroxy-cis,cis-muconate. Benzene-1,2,4-triol + Oxygen <=> 3-Hydroxy-cis,cis-muconate (R04061, EC 1.13.11.37). Catalysed by hydroxyquinol 1,2-dioxygenase: npcC (L63ED372_01214).
  3-Oxoadipate => 3-Oxoadipyl-CoA. Succinyl-CoA + 3-Oxoadipate <=> Succinate + 3-Oxoadipyl-CoA (R02990, EC 2.8.3.6). Catalysed by 3-oxoadipate CoA-transferase, alpha subunit: pcaI (L63ED372_02897); 3-oxoadipate CoA-transferase, beta subunit: pcaJ (L63ED372_02896).
  3-Oxoadipyl-CoA => Succinyl-CoA + Acetyl-CoA. Succinyl-CoA + Acetyl-CoA <=> CoA + 3-Oxoadipyl-CoA (R00829, EC 2.3.1.16, 2.3.1.174). Catalysed by acetyl-CoA acyltransferase: fadA_2 (L63ED372_01389); 3-oxoadipyl-CoA thiolase: pcaF_1 (L63ED372_00583).
  2-Carboxy-2,5-dihydro-5-oxofuran-2-acetate <=> 2-Oxo-2,3-dihydrofuran-5-acetate. 2-Carboxy-2,5-dihydro-5-oxofuran-2-acetate <=> 2-Oxo-2,3-dihydrofuran-5-acetate + CO2 (R03470, EC 4.1.1.44). Catalysed by 4-carboxymuconolactone decarboxylase: L63ED372_01310, L63ED372_02451, L63ED372_02895.
  3,4-Dihydroxybenzoate => 4-Carboxy-2-hydroxymuconate semialdehyde. 3,4-Dihydroxybenzoate + Oxygen <=> 4-Carboxy-2-hydroxymuconate semialdehyde (R01632, EC 1.13.11.8). Catalysed by protocatechuate 4,5-dioxygenase, alpha chain: ligA_1 (L63ED372_01144); protocatechuate 4,5-dioxygenase, beta chain: ligB (L63ED372_01145).
  Parapyruvate => Pyruvate. Parapyruvate <=> 2 Pyruvate (R00008, EC 4.1.3.17). Catalysed by 4-hydroxy-4-methyl-2-oxoglutarate aldolase: proA_1 (L63ED372_01141).
  4-Hydroxybenzoate <=> 3,4-Dihydroxybenzoate. 4-Hydroxybenzoate + Oxygen + NADPH + H+ <=> 3,4-Dihydroxybenzoate + NADP+ + H2O (R01298, EC 1.14.13.2). Catalysed by p-hydroxybenzoate 3-monooxygenase: pobA (L63ED372_01799).
  4-Hydroxybenzoyl-CoA => 4-Hydroxybenzoate. 4-Hydroxybenzoyl-CoA + H2O <=> 4-Hydroxybenzoate + CoA (R01301, EC 3.1.2.23). Catalysed by 4-hydroxybenzoyl-CoA thioesterase: L63ED372_00985.
  Benzoyl-CoA => 2,3-Epoxy-2,3-dihydrobenzoyl-CoA. Benzoyl-CoA + NADPH + H+ + Oxygen <=> 2,3-Epoxy-2,3-dihydrobenzoyl-CoA + NADP+ + H2O (R09555, EC 1.14.13.208). Catalysed by benzoyl-CoA 2,3-epoxidase subunit A: boxA (L63ED372_02245); benzoyl-CoA 2,3-epoxidase subunit B: boxB (L63ED372_02246).
  2,3-Epoxy-2,3-dihydrobenzoyl-CoA => 3,4-Didehydroadipyl-CoA semialdehyde. 2,3-Epoxy-2,3-dihydrobenzoyl-CoA + 2 H2O <=> 3,4-Didehydroadipyl-CoA semialdehyde + Formate (R09556, EC 4.1.2.44). Catalysed by benzoyl-CoA-dihydrodiol lyase: boxC (L63ED372_02247).
  3,4-Didehydroadipyl-CoA semialdehyde => 3,4-Didehydroadipyl-CoA. 3,4-Didehydroadipyl-CoA semialdehyde + NADP+ + H2O <=> 3,4-Didehydroadipyl-CoA + NADPH + H+ (R09554, EC 1.2.1.77). Catalysed by 3,4-dehydroadipyl-CoA semialdehyde dehydrogenase: boxD (L63ED372_02249).
  Pimeloyl-CoA => 6-Carboxyhex-2-enoyl-CoA. Pimeloyl-CoA + NAD+ <=> 6-Carboxyhex-2-enoyl-CoA + NADH + H+ (R05311, EC 1.3.1.62). Catalysed by pimeloyl-CoA dehydrogenase large subunit: mmgC_6 (L63ED372_02386); pimeloyl-CoA dehydrogenase small subunit: acdA_5 (L63ED372_02387).
  3-Hydroxypimeloyl-CoA => 3-Oxopimeloyl-CoA. 3-Hydroxypimeloyl-CoA + NAD+ <=> 3-Oxopimeloyl-CoA + NADH + H+ (R05305, EC 1.1.1.35). Catalysed by 3-hydroxyacyl-CoA dehydrogenase / enoyl-CoA hydratase / 3-hydroxybutyryl-CoA epimerase: fadB_1 (L63ED372_00605); 3-hydroxyacyl-CoA dehydrogenase: fadB_2 (L63ED372_01390).
  3-Oxopimeloyl-CoA => Glutaryl-CoA. 3-Oxopimeloyl-CoA + CoA <=> Glutaryl-CoA + Acetyl-CoA (R05586, EC 2.3.1.16). Catalysed by acetyl-CoA acyltransferase: fadA_2.
  Glutaryl-CoA => Crotonoyl-CoA. Glutaryl-CoA + Electron-transferring flavoprotein <=> Crotonoyl-CoA + Reduced electron-transferring flavoprotein + CO2 (R02488, EC 1.3.8.6). Catalysed by glutaryl-CoA dehydrogenase: mmgC_3 (L63ED372_00885).
  Crotonoyl-CoA => (S)-3-Hydroxybutanoyl-CoA. (S)-3-Hydroxybutanoyl-CoA <=> Crotonoyl-CoA + H2O (R03026, EC 4.2.1.17). Catalysed by 3-hydroxyacyl-CoA dehydrogenase / enoyl-CoA hydratase / 3-hydroxybutyryl-CoA epimerase: fadB_1.
  (S)-3-Hydroxybutanoyl-CoA => Acetoacetyl-CoA. (S)-3-Hydroxybutanoyl-CoA + NADP+ <=> Acetoacetyl-CoA + NADPH + H+ (R01976, EC 1.1.1.157). Catalysed by 3-hydroxybutyryl-CoA dehydrogenase: paaH (L63ED372_01668), mmgB (L63ED372_03224).
  Acetoacetyl-CoA => Acetyl-CoA. 2 Acetyl-CoA <=> CoA + Acetoacetyl-CoA (R00238, EC 2.3.1.16, 2.3.1.9). Catalysed by acetyl-CoA C-acetyltransferase: fadA_2, fadA_1 (L63ED372_00604), bktB_1 (L63ED372_00987), bktB_2 (L63ED372_01857), phbA (L63ED372_01993), thlA (L63ED372_03170).
  Benzoate => Benzoyl-CoA. ATP + Benzoate + CoA <=> AMP + Diphosphate + Benzoyl-CoA (R01422, EC 6.2.1.25). Catalysed by benzoate-CoA ligase: bclA_2 (L63ED372_02250).
  3-Hydroxybenzoate => 2,5-Dihydroxybenzoate. 3-Hydroxybenzoate + Oxygen + NADH + H+ <=> 2,5-Dihydroxybenzoate + NAD+ + H2O (R02589, EC 1.14.13.24). Catalysed by 3-hydroxybenzoate 6-monooxygenase: nagX (L63ED372_01176).
  2-Hydroxy-2-hydropyrone-4,6-dicarboxylate => 2-Pyrone-4,6-dicarboxylate. 2-Hydroxy-2-hydropyrone-4,6-dicarboxylate + NAD+ <=> 2-Pyrone-4,6-dicarboxylate + NADH + H+ (R04278, EC 1.1.1.312). Catalysed by 2-hydroxy-4-carboxymuconate semialdehyde hemiacetal dehydrogenase: ligC (L63ED372_01146).
  2-Pyrone-4,6-dicarboxylate => (1E)-4-Oxobut-1-ene-1,2,4-tricarboxylate. 2-Pyrone-4,6-dicarboxylate + H2O <=> (1E)-4-Oxobut-1-ene-1,2,4-tricarboxylate (R04277, EC 3.1.1.57). Catalysed by 2-pyrone-4,6-dicarboxylate lactonase: ligI_1 (L63ED372_01143).
  (1E)-4-Oxobut-1-ene-1,2,4-tricarboxylate => 4-Carboxy-4-hydroxy-2-oxoadipate. 4-Carboxy-4-hydroxy-2-oxoadipate <=> (1E)-4-Oxobut-1-ene-1,2,4-tricarboxylate + H2O (R04478, EC 4.2.1.83). Catalysed by 4-oxalmesaconate hydratase: L63ED372_01140.
  4-Carboxy-4-hydroxy-2-oxoadipate <=> Oxaloacetate + Pyruvate (R00350, EC 4.1.3.17). Catalysed by 4-hydroxy-4-methyl-2-oxoglutarate aldolase: proA_1.
  2-Hydroxy-2-hydropyrone-4,6-dicarboxylate => 2-Pyrone-4,6-dicarboxylate. 2-Hydroxy-2-hydropyrone-4,6-dicarboxylate + NADP+ <=> 2-Pyrone-4,6-dicarboxylate + NADPH + H+ (R04279, EC 1.1.1.312). Catalysed by 2-hydroxy-4-carboxymuconate semialdehyde hemiacetal dehydrogenase: ligC.

The pathway described above: Benzoate degradation - Limnohabitans sp. 63ED37-2
KEGG pathway lih00362
Class: Metabolism > Xenobiotics biodegradation and metabolism
